Organism: Punica granatum
Source: MapMan bin assignment (PLAZA 5.0)

Genes assigned to this bin (1):
- PGR042G2735

MapMan bin: Amino acid metabolism > biosynthesis > glutamate family > arginine and ornithine transporter
Identifier: 4.1.1.3
Parent bin: Amino acid metabolism > biosynthesis > glutamate family
